Carbohydrate-active enzymes of one genome, by CAZy family (locus or protein name [GenBank protein]).
Glycoside Hydrolases (GH) in 49 proteins; GlycosylTransferases (GT) in 40 proteins; Polysaccharide Lyases (PL) in 17 proteins; Carbohydrate Esterases (CE) in 3 proteins; Carbohydrate-Binding Modules (CBM) in 17 proteins

GH1
  ALT761_04077 [VEL99042.1]
  ALT761_03826 [VEL98791.1]
GH2
  ALT761_00290 [VEL95339.1]
GH2+CBM35
  ALT761_04146 [VEM00358.1]
GH3
  ALT761_00506 [VEL95551.1]
  ALT761_03834 [VEL98799.1]
  ALT761_00808 [VEL95850.1]
  ALT761_01567 [VEL96579.1]
GH8
  ALT761_03504 [VEL98481.1]
GH9
  ALT761_00804 [VEL95846.1]
GH13
  ALT761_02136 [VEL97136.1]
  ALT761_02138 [VEL97138.1]
  ALT761_02673 [VEL97668.1]
  ALT761_01840 [VEL96847.1]
  ALT761_03012 [VEL97996.1]
  ALT761_02139 [VEL97139.1]
GH16
  ALT761_03848 [VEL98813.1]
GH23
  ALT761_00978 [VEL96018.1]
  ALT761_00560 [VEL95605.1]
GH23+CBM50+CBM50+CBM50
  ALT761_02585 [VEL97580.1]
GH31
  ALT761_03842 [VEL98807.1]
GH36
  ALT761_00253 [VEL95302.1]
GH37
  ALT761_00338 [VEL95386.1]
GH39
  ALT761_04137 [VEM00348.1]
GH43+CBM91
  ALT761_04185 [VEM00398.1]
GH73
  ALT761_01005 [VEL96044.1]
GH77
  ALT761_02489 [VEL97485.1]
GH78
  ALT761_04162 [VEM00375.1]
  ALT761_04135 [VEM00346.1]
GH88
  ALT761_04138 [VEM00349.1]
GH103
  ALT761_00387 [VEL95435.1]
  ALT761_02664 [VEL97659.1]
GH105
  ALT761_04127 [VEM00338.1]
  ALT761_04172 [VEM00385.1]
GH106
  ALT761_04130 [VEM00341.1]
  ALT761_04148 [VEM00360.1]
GH171
  ALT761_00509 [VEL95554.1]
GH186
  ALT761_01697 [VEL96705.1]
  ALT761_03995 [VEL98960.1]
GHnc
  ALT761_02013 [VEL97014.1]
  ALT761_01156 [VEL96189.1]
  ALT761_01731 [VEL96739.1]
  ALT761_01656 [VEL96664.1]
GT1
  ALT761_00224 [VEL95273.1]
GT2
  ALT761_02904 [VEL97888.1]
  ALT761_00897 [VEL95938.1]
  ALT761_02511 [VEL97507.1]
  ALT761_02893 [VEL97877.1]
  ALT761_03506 [VEL98483.1]
  ALT761_01554 [VEL96566.1]
  ALT761_03994 [VEL98959.1]
  ALT761_03093 [VEL98077.1]
  ALT761_01547 [VEL96559.1]
  ALT761_02906 [VEL97890.1]
  ALT761_00898 [VEL95939.1]
GT2+GT2
  ALT761_03624 [VEL98592.1]
GT2+GTnc
  ALT761_03620 [VEL98588.1]
GT4
  ALT761_01549 [VEL96561.1]
  ALT761_02896 [VEL97880.1]
  ALT761_01546 (fragment) [VEL96558.1]
  ALT761_03615 (fragment) [VEL98583.1]
  ALT761_01553 [VEL96565.1]
  ALT761_02897 [VEL97881.1]
  ALT761_00375 [VEL95423.1]
  ALT761_01544 [VEL96556.1]
  ALT761_03614 [VEL98582.1]
GT5
  ALT761_00293 [VEL95342.1]
GT9
  ALT761_00376 [VEL95424.1]
  ALT761_00066 [VEL95117.1]
GT19
  ALT761_00968 [VEL96008.1]
GT25
  ALT761_03058 [VEL98042.1]
GT28
  ALT761_03171 [VEL98154.1]
GT30
  ALT761_00377 [VEL95425.1]
GT35
  ALT761_01477 [VEL96490.1]
GT51
  ALT761_00389 [VEL95437.1]
  ALT761_00431 [VEL95479.1]
GT81
  ALT761_01841 [VEL96848.1]
GT119
  ALT761_03172 [VEL98155.1]
  ALT761_01732 [VEL96740.1]
GTnc
  ALT761_01038 [VEL96077.1]
  ALT761_01581 (fragment) [VEL96593.1]
  ALT761_03622 [VEL98590.1]
PL6
  ALT761_01689 [VEL96697.1]
  ALT761_03420 [VEL98402.1]
  ALT761_03417 [VEL98399.1]
PL7
  ALT761_03418 [VEL98400.1]
  ALT761_03213 [VEL98196.1]
  ALT761_01684 [VEL96692.1]
PL17
  ALT761_02604 [VEL97599.1]
PL24
  ALT761_04188 [VEM00401.1]
  ALT761_04144 [VEM00355.1]
  ALT761_04143 [VEM00354.1]
PL25
  ulvan lyase (ULA-3; ALT761_04173) [VEM00386.1]
  ALT761_04147 [VEM00359.1]
PL29
  ALT761_04190 (fragment) [VEM00403.1]
PL42
  ALT761_04129 [VEM00340.1]
  ALT761_04175 [VEM00388.1]
CE4
  ALT761_01503 [VEL96515.1]
CE9
  ALT761_00821 [VEL95863.1]
CE11
  ALT761_03165 (fragment) [VEL98148.1]
CBM16+CBM32+PL18
  ALT761_00345 [VEL95393.1]
CBM32+PL7
  ALT761_03414 [VEL98396.1]
CBM41+CBM48+GH13
  ALT761_02143 [VEL97143.1]
CBM48+GH13
  ALT761_02487 [VEL97483.1]
  ALT761_03078 [VEL98062.1]
  ALT761_02488 [VEL97484.1]
CBM50
  ALT761_00570 [VEL95615.1]
  ALT761_00022 [VEL95079.1]
  ALT761_03796 [VEL98761.1]
CBM67+GH78
  ALT761_04136 [VEM00347.1]
CBMnc
  ALT761_03964 [VEL98929.1]
CBMnc+GH78
  ALT761_04177 [VEM00390.1]

Together, these records describe Alteromonas sp. 76-1.